Biotin metabolism in Achromobacter ruhlandii
Subsystem of 72557.38 (emmamglass/ProbioticsAndWomensHealth), a genome-scale metabolic model of Achromobacter ruhlandii. It holds 7 reactions and 16 genes.
The model file names no subsystems; reactions are grouped by the subsystem or pathway that their identifiers have in BiGG, VMH, KEGG or MetaCyc, so a group may be only a fragment of its pathway.
Identifiers like adt:APT56_21100 are KEGG genes, often of other species, which seem to stand in for this genome's matching genes.

1. S-Adenosyl-L-Methionine:Malonyl-Coa O-Methyltransferase (rxn16385_c), EC 2.1.1.197
   S-Adenosyl-L-methionine + Malonyl-CoA ⇌ Malonyl-CoA methyl ester + S-Adenosyl-homocysteine  (cytosol)
   Genes: adt:APT56_21100 or pagr:E2H98_12825 or adt:APT56_26430 or sod:Sant_2733 or sgl:SG0905 or kot:EH164_15440 or bmq:BMQ_3717

2. Pimelyl-[Acyl-Carrier Protein] Methyl Ester Hydrolase (rxn16573_c), EC 3.1.1.85
   O-[S-(6-methoxycarbonylhexanoyl)pantetheine-4'-phosphoryl]-L-serine(1-) residue + H2O ⇌ 7-Hydroxy-7-oxoheptanoyl-[acyl-carrier protein] + Methanol  (cytosol)
   Genes: pfl:PFL_3106 or adt:APT56_21095 or phr:C6569_15060

3. Biotin:CoA ligase (AMP-forming) (rxn00792_c), EC 6.2.1.11, 6.3.4.10, 6.3.4.11
   BIOT + ATP → Biotinyl-5-AMP + PPi  (cytosol)
   Genes: wci:WS105_0555 or adt:APT56_27315

4. Biotinyl-5'-AMP:apo-[carboxylase] ligase (AMP-forming) (rxn06864_c), EC 6.3.4.10, 6.3.4.11, 6.3.4.15
   Apo-[carboxylase] + Biotinyl-5-AMP ⇌ AMP + 2 H+ + Holo-[carboxylase]  (cytosol)
   Genes: wci:WS105_0555 or adt:APT56_27315

5. 6-Carboxyhexanoyl-Coa:L-Alanine C-Carboxyhexanoyltransferase (Decarboxylating) (rxn02297_c), EC 2.3.1.47
   L-Alanine + H+ + Pimeloyl-CoA ⇌ 8-Amino-7-oxononanoate + CoA + CO2  (cytosol)
   Genes: adt:APT56_21090

6. 7,8-diaminonanoate transaminase (rxn27779_c), EC 2.6.1.62
   8-Amino-7-oxononanoate + S-Adenosyl-L-methionine ⇌ 7-8-Diaminononanoate + S-Adenosyl-4-methylthio-2-oxobutanoate  (cytosol)
   Genes: adt:APT56_21085

7. 7,8-Diaminononanoate:carbon-dioxide cyclo-ligase (rxn27785_c), EC 6.3.3.3
   ATP + CO2 + 7-8-Diaminononanoate → Dethiobiotin + ADP + Phosphate + 3 H+  (cytosol)
   Genes: sgl:SG1466 or adt:APT56_21105